Organism: Lonicera japonica
Source: MapMan bin assignment (PLAZA 5.0)

Genes assigned to this bin (2):
- Lj4A223G30
- Lj2A481T18

MapMan bin: Solute transport > channels > mechanosensitive cation channel (MCA)
Identifier: 24.3.6
Parent bin: Solute transport > channels
